Pathway: Drug metabolism - other enzymes - Bifidobacterium crudilactis UW_FK_BIF1_1
KEGG pathway bcru00983
Organism: Bifidobacterium crudilactis UW_FK_BIF1_1
Genes are placed on KEGG's reference pathway by orthology. The organism may not use every step.
Only part of this genome's gene assignments is listed here.
Class: Metabolism > Xenobiotics biodegradation and metabolism

[Reactions]
- 6-Methylmercaptopurine => 6-Methylthiopurine 5'-monophosphate ribonucleotide. 6-Methylmercaptopurine + 5-Phospho-alpha-D-ribose 1-diphosphate <=> 6-Methylthiopurine 5'-monophosphate ribonucleotide + Diphosphate (R08238, EC 2.4.2.8). Catalysed by hypoxanthine phosphoribosyltransferase: hpt (ACFWT0_00320).
- Mercaptopurine (INN) => 6-Thioinosine-5'-monophosphate. 6-Mercaptopurine + 5-Phospho-alpha-D-ribose 1-diphosphate <=> 6-Thioinosine-5'-monophosphate + Diphosphate (R08237, EC 2.4.2.8). Catalysed by hypoxanthine phosphoribosyltransferase: hpt.
- 6-Thioxanthine 5'-monophosphate => 6-Thioguanosine monophosphate. 6-Thioxanthine 5'-monophosphate + ATP + L-Glutamine + H2O <=> 6-Thioguanosine monophosphate + AMP + Diphosphate + L-Glutamate (R08244, EC 6.3.5.2). Catalysed by GMP synthase (glutamine-hydrolysing): guaA (ACFWT0_02925).
- Tioguanine (INN) => 6-Thioguanosine monophosphate. Thioguanine + 5-Phospho-alpha-D-ribose 1-diphosphate <=> 6-Thioguanosine monophosphate + Diphosphate (R08245, EC 2.4.2.8). Catalysed by hypoxanthine phosphoribosyltransferase: hpt.
